Butanoate metabolism in Heyndrickxia oleronia

Class: Lipid metabolism. Proteins placed by automatic annotation (unreviewed entries).

Other members. Genes: BWZ43_10765 (A0A8E2I9D7), BWZ43_04830 (A0A8E2IAD2)
